Pathway: Ascorbate and aldarate metabolism - Mariluticola halotolerans
KEGG pathway mhar00053
Organism: Mariluticola halotolerans (Prokaryotes > Bacteria > Alphaproteobacteria > Mariluticola)
The steps and any description are KEGG's general ones. This genome's genes are matched to them by orthology.
Class: Metabolism > Carbohydrate metabolism

UDP-GlcA/GalA biosynthesis, UDP-Glc => UDP-GlcA => UDP-GalA (module M00999, complete in this genome):
1. UDP-glucose => UDP-glucuronate. UDP-glucose + H2O + 2 NAD+ <=> UDP-glucuronate + 2 NADH + 2 H+ (R00286, EC 1.1.1.22). Catalysed by UDPglucose 6-dehydrogenase: L1P08_15990.
2. UDP-glucuronate <=> UDP-D-galacturonate (R01385, EC 5.1.3.6). Catalysed by UDP-glucuronate 4-epimerase: L1P08_15985.

Further reactions:
- L-Gulonate <=> L-Gulono-1,4-lactone. L-Gulono-1,4-lactone + H2O <=> L-Gulonate (R02933, EC 3.1.1.17). Catalysed by gluconolactonase: L1P08_13195, L1P08_14780.
- L-Galactose => L-Galactono-1,4-lactone. L-Galactose + NAD+ <=> L-Galactono-1,4-lactone + NADH + H+ (R07675, EC 1.1.1.122). Catalysed by D-threo-aldose 1-dehydrogenase: L1P08_05290, L1P08_15185.
- D-Glucuronolactone <=> D-Glucarate. D-Glucuronolactone + NAD+ + 2 H2O <=> D-Glucarate + NADH + H+ (R02957, EC 1.2.1.3). Catalysed by aldehyde dehydrogenase (NAD+): L1P08_02220, L1P08_03625, L1P08_09150, L1P08_10070.
- 2,5-Dioxopentanoate <=> 2-Oxoglutarate. 2,5-Dioxopentanoate + NADP+ + H2O <=> 2-Oxoglutarate + NADPH + H+ (R00264, EC 1.2.1.26, 1.2.1.3). Catalysed by aldehyde dehydrogenase (NAD+): L1P08_02220, L1P08_03625, L1P08_09150, L1P08_10070; 2,5-dioxopentanoate dehydrogenase: L1P08_02160.
- L-Lyxonate => 2-Dehydro-3-deoxy-L-arabinonate. L-Lyxonate <=> 2-Dehydro-3-deoxy-L-arabinonate + H2O (R12761, EC 4.2.1.176). Catalysed by L-lyxonate dehydratase: L1P08_15195.
- 3-Dehydro-L-gulonate => 3-Dehydro-L-gulonate 6-phosphate. 3-Dehydro-L-gulonate + ATP <=> 3-Dehydro-L-gulonate 6-phosphate + ADP (R07127, EC 2.7.1.53). Catalysed by L-xylulokinase: L1P08_06375.

Modules complete in this genome:
- UDP-GlcA/GalA biosynthesis, UDP-Glc => UDP-GlcA => UDP-GalA (M00999)
